# D-Amino acid metabolism - Mycolicibacterium boenickei
KEGG pathway mbok00470
Organism: Mycolicibacterium boenickei (Prokaryotes > Bacteria > Actinomycetota > Mycolicibacterium)
Genes are placed on KEGG's reference pathway by orthology. The organism may not use every step.
Class: Metabolism > Metabolism of other amino acids

## Reactions
- 2,5-Dioxopentanoate => 2-Oxoglutarate. 2,5-Dioxopentanoate + NADP+ + H2O <=> 2-Oxoglutarate + NADPH + H+ (R00264, EC 1.2.1.26). Catalysed by 2,5-dioxopentanoate dehydrogenase: MBOE_05940.
- D-Arginine => D-Ornithine. D-Arginine + H2O <=> D-Ornithine + Urea (R02458, EC 3.5.3.10). Catalysed by guanidinobutyrase / D-arginase: speB_1 (MBOE_01830), speB_3 (MBOE_18400), speB_4 (MBOE_35220).
- L-Alanine <=> D-Alanine (R00401, EC 5.1.1.1). Catalysed by alanine racemase: alr (MBOE_60330).
- D-Alanine => D-Alanyl-D-alanine. ATP + 2 D-Alanine <=> ADP + Orthophosphate + D-Alanyl-D-alanine (R01150, EC 6.3.2.4). Catalysed by D-alanine-D-alanine ligase: ddl (MBOE_51490).
- D-Glutamine => D-Glutamate. D-Glutamine + H2O <=> D-Glutamate + Ammonia (R01579, EC 3.5.1.2). Catalysed by phosphoribosylformylglycinamidine synthase subunit PurQ / glutaminase: purQ (MBOE_21260).
- D-Glutamate => UDP-N-acetylmuramoyl-L-alanyl-D-glutamate. ATP + UDP-N-acetylmuramoyl-L-alanine + D-Glutamate <=> ADP + Orthophosphate + UDP-N-acetylmuramoyl-L-alanyl-D-glutamate (R02783, EC 6.3.2.9). Catalysed by UDP-N-acetylmuramoylalanine--D-glutamate ligase: murD (MBOE_37020).
- L-Glutamate <=> D-Glutamate (R00260, EC 5.1.1.3). Catalysed by glutamate racemase: murI_1 (MBOE_26140), murI_2 (MBOE_30720).
- D-Phenylalanine => Phenylpyruvate. D-Phenylalanine + H2O + Quinone <=> Phenylpyruvate + Ammonia + Hydroquinone (R01374, EC 1.4.5.1). Catalysed by D-amino-acid dehydrogenase: MBOE_07880.
- LL-2,6-Diaminoheptanedioate <=> meso-2,6-Diaminoheptanedioate (R02735, EC 5.1.1.7). Catalysed by diaminopimelate epimerase: dapF (MBOE_48590).
- meso-2,6-Diaminoheptanedioate => L-Lysine. meso-2,6-Diaminoheptanedioate <=> L-Lysine + CO2 (R00451, EC 4.1.1.20). Catalysed by diaminopimelate decarboxylase: MBOE_06440, lysA_1 (MBOE_25460), lysA_2 (MBOE_30210), lysA_3 (MBOE_40230).
